FMN biosynthesis in Ruminococcus bovis

Class: Cofactor biosynthesis. Proteins placed by automatic annotation (unreviewed entries).

Sub-pathway: FMN from riboflavin (ATP route)
Step 1 of 1: riboflavin kinase (EC 2.7.1.26); FAD synthase (EC 2.7.7.2). Genes: ribF (E5Z56_04600, A0A4P8Y0J8)
  riboflavin + ATP = FMN + ADP + H(+) [RHEA:14357]
  FMN + ATP + H(+) = FAD + diphosphate [RHEA:17237]
